Organism: Gulosibacter molinativorax ON4, genome GCF_003010915.2 (Actinomycetota); 4 of 8 orthologous groups of one pathway present.

- UbiE, Ubiquinone/menaquinone biosynthesis C-methylase UbiE/MenG (COG2226): GMOLON4_RS02625 (WP_026936086.1, 270 aa), GMOLON4_RS13530 (WP_026937553.1, 243 aa)
- CypX, Cytochrome P450 (COG2124; EC 1.14.14.46): GMOLON4_RS02155 (WP_026937600.1, 412 aa), GMOLON4_RS05120 (WP_035731306.1, 1006 aa), GMOLON4_RS15060 (WP_026935949.1, 401 aa), GMOLON4_RS15295 (WP_026935910.1, 391 aa)
  a C2-C8-saturated long-chain fatty acyl-[ACP] + 2 reduced [flavodoxin] + 3 O2 = 6-carboxyhexanoyl-[ACP] + a fatty aldehyde + 2 oxidized [flavodoxin] + 3 H2O + 3 H(+)
- BioA, Adenosylmethionine-8-amino-7-oxononanoate aminotransferase (COG0161; EC 2.6.1.62): GMOLON4_RS04490 (WP_026935765.1, 417 aa), GMOLON4_RS11255 (WP_026936796.1, 448 aa), GMOLON4_RS15240 (WP_051266088.1, 473 aa)
  (8S)-8-amino-7-oxononanoate + S-adenosyl-L-methionine = S-adenosyl-4-methylsulfanyl-2-oxobutanoate + (7R,8S)-7,8-diammoniononanoate
- BirA2, Biotin-protein ligase (COG0340; EC 6.3.4.15): GMOLON4_RS14500 (WP_051267116.1, 278 aa)
  biotin + L-lysyl-[protein] + ATP = N(6)-biotinyl-L-lysyl-[protein] + AMP + diphosphate + H(+)
Not found in this genome: BioW (COG1424), BioF (COG0156), BioD (COG0132), BioB (COG0502)

Pathway or system: Biotin biosynthesis.
